One subsystem of Path2Models BMID000000140999, a genome-scale metabolic model of Glaciecola sp. (strain 4H-3-7+YE-5): 4 reactions and 10 genes.
The model assigns no subsystems; reactions are grouped by the KEGG pathway of their KEGG reaction, so a group may be only a fragment of its pathway. Arrows are two-way because the pipeline did not curate directions.

- (R)-3-hydroxybutanoate + NAD(+) <=> H(+) + NADH(2-) + acetoacetate in the intracellular. (R)-3-Hydroxybutanoate:NAD+ oxidoreductase (EC 1.1.1.30), encoded by Glaag_2289 or MetaCyc_GH3Q_2343_MONOMER.
- acetoacetate + acetyl-CoA(4-) <=> (3S)-3-hydroxy-3-methylglutaryl-CoA(5-) in the intracellular. (S)-3-hydroxy-3-methylglutaryl-CoA acetoacetate-lyase (acetyl-CoA-forming) (EC 4.1.3.4), encoded by Glaag_1397 or Glaag_1540 or MetaCyc_GH3Q_1438_MONOMER.
- acetoacetate + succinyl-CoA(5-) <=> acetoacetyl-CoA(4-) + succinate(2-) in the intracellular. succinyl-CoA:acetoacetate CoA-transferase (EC 2.8.3.5), encoded by Glaag_2712 or Glaag_2713.
- CoA + acetoacetyl-CoA(4-) <=> 2 acetyl-CoA(4-) in the intracellular. Acetyl-CoA:acetyl-CoA C-acetyltransferase (EC 2.3.1.16, 2.3.1.9), encoded by Glaag_1403 or Glaag_2028 or Glaag_3896.

Subsystem: Synthesis and degradation of ketone bodies